EMBL GEMs Nitrosomonas ureae Nm10: Cell Envelope Biosynthesis
Organism: Nitrosomonas ureae Nm10
109 reactions and 35 genes.
The model file names no subsystems; reactions are grouped by the subsystem or pathway that their identifiers have in BiGG, VMH, KEGG or MetaCyc, so a group may be only a fragment of its pathway.

1. 3-oxoacyl-[acyl-carrier-protein] reductase (n-C4:0) (3OAR40), EC 1.1.1.100
   Acetoacetyl-ACP + H+ + NADPH ⇌ (3R)-3-Hydroxyacyl-[acyl-carrier protein] + NADP+  (cytosol)
   Genes: WP_062558741.1 or WP_062559614.1 or WP_062560071.1

2. 3-hydroxyacyl-[acyl-carrier-protein] dehydratase (n-C4:0) (3HAD40), EC 4.2.1.58
   (3R)-3-Hydroxyacyl-[acyl-carrier protein] → But-2-enoyl-[acyl-carrier protein] + H2O  (cytosol)
   Genes: WP_062558232.1

3. Enoyl-[acyl-carrier-protein] reductase (NADH) (n-C4:0) (EAR40x), EC 2.3.1.-
   But-2-enoyl-[acyl-carrier protein] + H+ + NADH → Butyryl-ACP (n-C4:0ACP) + NAD+  (cytosol)
   Genes: WP_062559175.1

4. 3-oxoacyl-[acyl-carrier-protein] synthase (n-C6:0) (3OAS60), EC 2.3.1.86
   Butyryl-ACP (n-C4:0ACP) + H+ + Malonyl-[acyl-carrier protein] → 3-Oxohexanoyl-[acyl-carrier protein] + Acyl carrier protein + CO2  (cytosol)
   Genes: WP_062557909.1 or WP_062557911.1

5. 3-oxoacyl-[acyl-carrier-protein] reductase (n-C6:0) (3OAR60), EC 2.3.1.86
   3-Oxohexanoyl-[acyl-carrier protein] + H+ + NADPH ⇌ (R)-3-Hydroxyhexanoyl-[acyl-carrier protein] + NADP+  (cytosol)
   Genes: WP_062558741.1 or WP_062559614.1 or WP_062560071.1

6. 3-hydroxyacyl-[acyl-carrier-protein] dehydratase (n-C6:0) (3HAD60), EC 4.2.1.59
   (R)-3-Hydroxyhexanoyl-[acyl-carrier protein] → H2O + Trans-Hex-2-enoyl-[acyl-carrier protein]  (cytosol)
   Genes: WP_062558232.1

7. Enoyl-[acyl-carrier-protein] reductase (NADH) (n-C6:0) (EAR60x), EC 2.3.1.-
   H+ + NADH + Trans-Hex-2-enoyl-[acyl-carrier protein] → Hexanoyl-ACP (n-C6:0ACP) + NAD+  (cytosol)
   Genes: WP_062559175.1

8. 3-oxoacyl-[acyl-carrier-protein] synthase (n-C8:0) (3OAS80), EC 2.3.1.86
   H+ + Hexanoyl-ACP (n-C6:0ACP) + Malonyl-[acyl-carrier protein] → 3-Oxooctanoyl-[acyl-carrier protein] + Acyl carrier protein + CO2  (cytosol)
   Genes: WP_062557909.1 or WP_062557911.1

9. 3-oxoacyl-[acyl-carrier-protein] reductase (n-C8:0) (3OAR80), EC 2.3.1.86
   3-Oxooctanoyl-[acyl-carrier protein] + H+ + NADPH ⇌ (R)-3-Hydroxyoctanoyl-[acyl-carrier protein] + NADP+  (cytosol)
   Genes: WP_062558741.1 or WP_062559614.1 or WP_062560071.1

10. 3-hydroxyacyl-[acyl-carrier-protein] dehydratase (n-C8:0) (3HAD80), EC 4.2.1.59
   (R)-3-Hydroxyoctanoyl-[acyl-carrier protein] → H2O + Trans-Oct-2-enoyl-[acyl-carrier protein]  (cytosol)
   Genes: WP_062558232.1

11. Enoyl-[acyl-carrier-protein] reductase (NADH) (n-C8:0) (EAR80x), EC 2.3.1.-
   H+ + NADH + Trans-Oct-2-enoyl-[acyl-carrier protein] → NAD+ + Octanoyl-ACP (n-C8:0ACP)  (cytosol)
   Genes: WP_062559175.1

12. 3-oxoacyl-[acyl-carrier-protein] synthase (n-C10:0) (3OAS100), EC 2.3.1.86
   H+ + Malonyl-[acyl-carrier protein] + Octanoyl-ACP (n-C8:0ACP) → 3-Oxodecanoyl-[acyl-carrier protein] + Acyl carrier protein + CO2  (cytosol)
   Genes: WP_062557909.1 or WP_062557911.1

13. 3-oxoacyl-[acyl-carrier-protein] reductase (n-C10:0) (3OAR100), EC 2.3.1.86
   3-Oxodecanoyl-[acyl-carrier protein] + H+ + NADPH ⇌ (R)-3-Hydroxydecanoyl-[acyl-carrier protein] + NADP+  (cytosol)
   Genes: WP_062558741.1 or WP_062559614.1 or WP_062560071.1

14. 3-hydroxyacyl-[acyl-carrier-protein] dehydratase (n-C10:0) (3HAD100), EC 4.2.1.59
   (R)-3-Hydroxydecanoyl-[acyl-carrier protein] → H2O + Trans-Dec-2-enoyl-[acyl-carrier protein]  (cytosol)
   Genes: WP_062558232.1

15. Enoyl-[acyl-carrier-protein] reductase (NADH) (n-C10:0) (EAR100x), EC 2.3.1.-
   H+ + NADH + Trans-Dec-2-enoyl-[acyl-carrier protein] → Decanoyl-ACP (n-C10:0ACP) + NAD+  (cytosol)
   Genes: WP_062559175.1

16. 3-oxoacyl-[acyl-carrier-protein] synthase (n-C12:0) (3OAS120), EC 2.3.1.86
   Decanoyl-ACP (n-C10:0ACP) + H+ + Malonyl-[acyl-carrier protein] → 3-Oxododecanoyl-[acyl-carrier protein] + Acyl carrier protein + CO2  (cytosol)
   Genes: WP_062557909.1 or WP_062557911.1

17. 3-oxoacyl-[acyl-carrier-protein] reductase (n-C12:0) (3OAR120), EC 2.3.1.86
   3-Oxododecanoyl-[acyl-carrier protein] + H+ + NADPH ⇌ (R)-3-Hydroxydodecanoyl-[acyl-carrier protein] + NADP+  (cytosol)
   Genes: WP_062558741.1 or WP_062559614.1 or WP_062560071.1

18. 3-hydroxyacyl-[acyl-carrier-protein] dehydratase (n-C12:0) (3HAD120), EC 4.2.1.59
   (R)-3-Hydroxydodecanoyl-[acyl-carrier protein] → H2O + Trans-Dodec-2-enoyl-[acyl-carrier protein]  (cytosol)
   Genes: WP_062558232.1

19. Enoyl-[acyl-carrier-protein] reductase (NADH) (n-C12:0) (EAR120x), EC 2.3.1.-
   H+ + NADH + Trans-Dodec-2-enoyl-[acyl-carrier protein] → Dodecanoyl-ACP (n-C12:0ACP) + NAD+  (cytosol)
   Genes: WP_062559175.1

20. 3-oxoacyl-[acyl-carrier-protein] synthase (n-C14:0) (3OAS140), EC 2.3.1.86
   Dodecanoyl-ACP (n-C12:0ACP) + H+ + Malonyl-[acyl-carrier protein] → 3-Oxotetradecanoyl-[acyl-carrier protein] + Acyl carrier protein + CO2  (cytosol)
   Genes: WP_062557909.1 or WP_062557911.1

21. 3-oxoacyl-[acyl-carrier-protein] reductase (n-C14:0) (3OAR140), EC 2.3.1.86
   3-Oxotetradecanoyl-[acyl-carrier protein] + H+ + NADPH ⇌ (R)-3-Hydroxytetradecanoyl-[acyl-carrier protein] + NADP+  (cytosol)
   Genes: WP_062558741.1 or WP_062559614.1 or WP_062560071.1

22. 3-hydroxyacyl-[acyl-carrier-protein] dehydratase (n-C14:0) (3HAD140), EC 4.2.1.59
   (R)-3-Hydroxytetradecanoyl-[acyl-carrier protein] → H2O + Trans-Tetradec-2-enoyl-[acyl-carrier protein]  (cytosol)
   Genes: WP_062558232.1

23. Enoyl-[acyl-carrier-protein] reductase (NADH) (n-C14:0) (EAR140x), EC 2.3.1.-
   H+ + NADH + Trans-Tetradec-2-enoyl-[acyl-carrier protein] → Myristoyl-ACP (n-C14:0ACP) + NAD+  (cytosol)
   Genes: WP_062559175.1

24. 3-oxoacyl-[acyl-carrier-protein] synthase (n-C16:0) (3OAS160), EC 2.3.1.86
   H+ + Malonyl-[acyl-carrier protein] + Myristoyl-ACP (n-C14:0ACP) → 3-Oxohexadecanoyl-[acyl-carrier protein] + Acyl carrier protein + CO2  (cytosol)
   Genes: WP_062557909.1 or WP_062557911.1

25. 3-oxoacyl-[acyl-carrier-protein] reductase (n-C16:0) (3OAR160), EC 2.3.1.86
   3-Oxohexadecanoyl-[acyl-carrier protein] + H+ + NADPH ⇌ R-3-hydroxypalmitoyl-[acyl-carrier protein] + NADP+  (cytosol)
   Genes: WP_062558741.1 or WP_062559614.1 or WP_062560071.1

26. 3-hydroxyacyl-[acyl-carrier-protein] dehydratase (n-C16:0) (3HAD160), EC 4.2.1.59
   R-3-hydroxypalmitoyl-[acyl-carrier protein] → H2O + Trans-Hexadec-2-enoyl-[acyl-carrier protein]  (cytosol)
   Genes: WP_062558232.1

27. Enoyl-[acyl-carrier-protein] reductase (NADH) (n-C16:0) (EAR160x), EC 1.3.1.9
   H+ + NADH + Trans-Hexadec-2-enoyl-[acyl-carrier protein] → NAD+ + Palmitoyl-ACP (n-C16:0ACP)  (cytosol)
   Genes: WP_062559175.1

28. 3-oxoacyl-[acyl-carrier-protein] synthase (n-C18:0) (3OAS180), EC 2.3.1.41
   H+ + Malonyl-[acyl-carrier protein] + Palmitoyl-ACP (n-C16:0ACP) → 3-Oxooctadecanoyl-[acyl-carrier protein] + Acyl carrier protein + CO2  (cytosol)
   Genes: WP_062557909.1 or WP_062557911.1

29. 3-oxoacyl-[acyl-carrier-protein] reductase (n-C18:0) (3OAR180), EC 1.1.1.100
   3-Oxooctadecanoyl-[acyl-carrier protein] + H+ + NADPH ⇌ (R)-3-Hydroxyoctadecanoyl-[acyl-carrier protein] + NADP+  (cytosol)
   Genes: WP_062558741.1 or WP_062559614.1 or WP_062560071.1

30. 3-hydroxyacyl-[acyl-carrier-protein] dehydratase (n-C18:0) (3HAD180), EC 4.2.1.61
   (R)-3-Hydroxyoctadecanoyl-[acyl-carrier protein] → H2O + Trans-octadec-2-enoyl-[acyl-carrier protein]  (cytosol)
   Genes: WP_062558232.1

31. Enoyl-[acyl-carrier-protein] reductase (NADH) (n-C18:0) (EAR180x), EC 1.3.1.9
   H+ + NADH + Trans-octadec-2-enoyl-[acyl-carrier protein] → NAD+ + Octadecanoyl-ACP (n-C18:0ACP)  (cytosol)
   Genes: WP_062559175.1

32. Enoyl-[acyl-carrier-protein] reductase (NADPH) (n-C18:0) (EAR180y), EC 1.3.1.10
   H+ + NADPH + Trans-octadec-2-enoyl-[acyl-carrier protein] → NADP+ + Octadecanoyl-ACP (n-C18:0ACP)  (cytosol)
   Genes: WP_062559175.1

33. Acyl-[acyl-carrier-protein] synthetase (n-C14:0) (AACPS1), EC 6.2.1.20
   Acyl carrier protein + ATP + Tetradecanoate (n-C14:0) → AMP + Myristoyl-ACP (n-C14:0ACP) + Diphosphate  (cytosol)

34. Acyl-[acyl-carrier-protein] synthetase  (n-C16:1) (AACPS4)
   Acyl carrier protein + ATP + Hexadecenoate (n-C16:1) → AMP + Cis-hexadec-9-enoyl-[acyl-carrier protein] (n-C16:1) + Diphosphate  (cytosol)

35. 3-oxoacyl-[acyl-carrier-protein] synthase (n-C18:1) (3OAS181), EC 2.3.1.179
   H+ + Cis-hexadec-9-enoyl-[acyl-carrier protein] (n-C16:1) + Malonyl-[acyl-carrier protein] → 3-oxo-cis-vacc-11-enoyl-[acyl-carrier protein] + Acyl carrier protein + CO2  (cytosol)
   Genes: WP_062557909.1 or WP_062557911.1

36. 3-oxoacyl-[acyl-carrier-protein] reductase (n-C18:1) (3OAR181), EC 1.1.1.100
   3-oxo-cis-vacc-11-enoyl-[acyl-carrier protein] + H+ + NADPH → (R)-3-hydroxy-cis-vacc-11-enoyl-[acyl-carrier protein] + NADP+  (cytosol)
   Genes: WP_062558741.1 or WP_062559614.1 or WP_062560071.1

37. 3-hydroxyacyl-[acyl-carrier-protein] dehydratase (n-C18:1) (3HAD181), EC 4.2.1.61
   (R)-3-hydroxy-cis-vacc-11-enoyl-[acyl-carrier protein] → H2O + Trans-3-cis-11-vacceoyl-[acyl-carrier protein]  (cytosol)
   Genes: WP_062558232.1

38. Enoyl-[acyl-carrier-protein] reductase (NADH) (n-C18:1) (EAR181x), EC 1.3.1.9
   H+ + NADH + Trans-3-cis-11-vacceoyl-[acyl-carrier protein] → NAD+ + Cis-octadec-11-enoyl-[acyl-carrier protein] (n-C18:1)  (cytosol)
   Genes: WP_062559175.1

39. Enoyl-[acyl-carrier-protein] reductase (NADPH) (n-C18:1) (EAR181y), EC 1.3.1.10
   H+ + NADPH + Trans-3-cis-11-vacceoyl-[acyl-carrier protein] → NADP+ + Cis-octadec-11-enoyl-[acyl-carrier protein] (n-C18:1)  (cytosol)
   Genes: WP_062559175.1

40. Acyl-[acyl-carrier-protein] synthetase  (n-C18:1) (AACPS5)
   Acyl carrier protein + ATP + Octadecenoate (n-C18:1) → AMP + Cis-octadec-11-enoyl-[acyl-carrier protein] (n-C18:1) + Diphosphate  (cytosol)

41. Acyl-[acyl-carrier-protein] synthetase  (n-C18:0) (AACPS6), EC 6.2.1.20
   Acyl carrier protein + ATP + Octadecanoate (n-C18:0) → AMP + Octadecanoyl-ACP (n-C18:0ACP) + Diphosphate  (cytosol)

42. Enoyl-[acyl-carrier-protein] reductase (NADPH) (n-C16:0) (EAR160y), EC 1.3.1.10
   H+ + NADPH + Trans-Hexadec-2-enoyl-[acyl-carrier protein] → NADP+ + Palmitoyl-ACP (n-C16:0ACP)  (cytosol)
   Genes: WP_062559175.1

43. Enoyl-[acyl-carrier-protein] reductase (NADPH) (n-C14:0) (EAR140y), EC 2.3.1.86
   H+ + NADPH + Trans-Tetradec-2-enoyl-[acyl-carrier protein] → Myristoyl-ACP (n-C14:0ACP) + NADP+  (cytosol)
   Genes: WP_062559175.1

44. Enoyl-[acyl-carrier-protein] reductase (NADPH) (n-C12:0) (EAR120y), EC 2.3.1.86
   H+ + NADPH + Trans-Dodec-2-enoyl-[acyl-carrier protein] → Dodecanoyl-ACP (n-C12:0ACP) + NADP+  (cytosol)
   Genes: WP_062559175.1

45. Enoyl-[acyl-carrier-protein] reductase (NADPH) (n-C10:0) (EAR100y), EC 2.3.1.86
   H+ + NADPH + Trans-Dec-2-enoyl-[acyl-carrier protein] → Decanoyl-ACP (n-C10:0ACP) + NADP+  (cytosol)
   Genes: WP_062559175.1

46. Trans-2-decenoyl-ACP isomerase (T2DECAI)
   Trans-Dec-2-enoyl-[acyl-carrier protein] ⇌ Cis-dec-3-enoyl-[acyl-carrier protein] (n-C10:1)  (cytosol)
   Genes: WP_062558232.1

47. 3-oxoacyl-[acyl-carrier-protein] synthase (n-C12:1) (3OAS121), EC 2.3.1.41
   Cis-dec-3-enoyl-[acyl-carrier protein] (n-C10:1) + H+ + Malonyl-[acyl-carrier protein] → 3-oxo-cis-dodec-5-enoyl-[acyl-carrier protein] + Acyl carrier protein + CO2  (cytosol)
   Genes: WP_062557909.1 or WP_062557911.1

48. 3-oxoacyl-[acyl-carrier-protein] reductase (n-C12:1) (3OAR121), EC 1.1.1.100
   3-oxo-cis-dodec-5-enoyl-[acyl-carrier protein] + H+ + NADPH → (R)-3-hydroxy-cis-dodec-5-enoyl-[acyl-carrier protein] + NADP+  (cytosol)
   Genes: WP_062558741.1 or WP_062559614.1 or WP_062560071.1

49. 3-hydroxyacyl-[acyl-carrier-protein] dehydratase (n-C12:1) (3HAD121), EC 4.2.1.61
   (R)-3-hydroxy-cis-dodec-5-enoyl-[acyl-carrier protein] → H2O + Trans-3-cis-5-dodecenoyl-[acyl-carrier protein]  (cytosol)
   Genes: WP_062558232.1

50. Enoyl-[acyl-carrier-protein] reductase (NADH) (n-C12:1) (EAR121x), EC 1.3.1.9
   H+ + NADH + Trans-3-cis-5-dodecenoyl-[acyl-carrier protein] → Cis-dodec-5-enoyl-[acyl-carrier protein] (n-C12:1) + NAD+  (cytosol)
   Genes: WP_062559175.1

51. 3-oxoacyl-[acyl-carrier-protein] synthase (n-C14:1) (3OAS141), EC 2.3.1.41
   Cis-dodec-5-enoyl-[acyl-carrier protein] (n-C12:1) + H+ + Malonyl-[acyl-carrier protein] → 3-oxo-cis-myristol-7-eoyl-[acyl-carrier protein] + Acyl carrier protein + CO2  (cytosol)
   Genes: WP_062557909.1 or WP_062557911.1

52. 3-oxoacyl-[acyl-carrier-protein] reductase (n-C14:1) (3OAR141), EC 1.1.1.100
   3-oxo-cis-myristol-7-eoyl-[acyl-carrier protein] + H+ + NADPH → (R)-3-hydroxy-cis-myristol-7-eoyl-[acyl-carrier protein] + NADP+  (cytosol)
   Genes: WP_062558741.1 or WP_062559614.1 or WP_062560071.1

53. 3-hydroxyacyl-[acyl-carrier-protein] dehydratase (n-C14:1) (3HAD141), EC 4.2.1.61
   (R)-3-hydroxy-cis-myristol-7-eoyl-[acyl-carrier protein] → H2O + Trans-3-cis-7-myristoleoyl-[acyl-carrier protein]  (cytosol)
   Genes: WP_062558232.1

54. Enoyl-[acyl-carrier-protein] reductase (NADH) (n-C14:1) (EAR141x), EC 1.3.1.9
   H+ + NADH + Trans-3-cis-7-myristoleoyl-[acyl-carrier protein] → NAD+ + Cis-tetradec-7-enoyl-[acyl-carrier protein] (n-C14:1)  (cytosol)
   Genes: WP_062559175.1

55. 3-oxoacyl-[acyl-carrier-protein] synthase (n-C16:1) (3OAS161), EC 2.3.1.41
   H+ + Malonyl-[acyl-carrier protein] + Cis-tetradec-7-enoyl-[acyl-carrier protein] (n-C14:1) → 3-oxo-cis-palm-9-eoyl-[acyl-carrier protein] + Acyl carrier protein + CO2  (cytosol)
   Genes: WP_062557909.1 or WP_062557911.1

56. 3-oxoacyl-[acyl-carrier-protein] reductase (n-C16:1) (3OAR161), EC 1.1.1.100
   3-oxo-cis-palm-9-eoyl-[acyl-carrier protein] + H+ + NADPH → (R)-3-hydroxy-cis-palm-9-eoyl-[acyl-carrier protein] + NADP+  (cytosol)
   Genes: WP_062558741.1 or WP_062559614.1 or WP_062560071.1

57. 3-hydroxyacyl-[acyl-carrier-protein] dehydratase (n-C16:1) (3HAD161), EC 4.2.1.61
   (R)-3-hydroxy-cis-palm-9-eoyl-[acyl-carrier protein] → H2O + Trans-3-cis-9-palmitoleoyl-[acyl-carrier protein]  (cytosol)
   Genes: WP_062558232.1

58. Enoyl-[acyl-carrier-protein] reductase (NADH) (n-C16:1) (EAR161x), EC 1.3.1.9
   H+ + NADH + Trans-3-cis-9-palmitoleoyl-[acyl-carrier protein] → Cis-hexadec-9-enoyl-[acyl-carrier protein] (n-C16:1) + NAD+  (cytosol)
   Genes: WP_062559175.1

59. Enoyl-[acyl-carrier-protein] reductase (NADPH) (n-C16:1) (EAR161y), EC 1.3.1.10
   H+ + NADPH + Trans-3-cis-9-palmitoleoyl-[acyl-carrier protein] → Cis-hexadec-9-enoyl-[acyl-carrier protein] (n-C16:1) + NADP+  (cytosol)
   Genes: WP_062559175.1

60. Enoyl-[acyl-carrier-protein] reductase (NADPH) (n-C14:1) (EAR141y), EC 1.3.1.10
   H+ + NADPH + Trans-3-cis-7-myristoleoyl-[acyl-carrier protein] → NADP+ + Cis-tetradec-7-enoyl-[acyl-carrier protein] (n-C14:1)  (cytosol)
   Genes: WP_062559175.1

61. Enoyl-[acyl-carrier-protein] reductase (NADPH) (n-C12:1) (EAR121y), EC 1.3.1.10
   H+ + NADPH + Trans-3-cis-5-dodecenoyl-[acyl-carrier protein] → Cis-dodec-5-enoyl-[acyl-carrier protein] (n-C12:1) + NADP+  (cytosol)
   Genes: WP_062559175.1

62. Enoyl-[acyl-carrier-protein] reductase (NADPH) (n-C8:0) (EAR80y), EC 2.3.1.86
   H+ + NADPH + Trans-Oct-2-enoyl-[acyl-carrier protein] → NADP+ + Octanoyl-ACP (n-C8:0ACP)  (cytosol)
   Genes: WP_062559175.1

63. Enoyl-[acyl-carrier-protein] reductase (NADPH) (n-C6:0) (EAR60y), EC 2.3.1.86
   H+ + NADPH + Trans-Hex-2-enoyl-[acyl-carrier protein] → Hexanoyl-ACP (n-C6:0ACP) + NADP+  (cytosol)
   Genes: WP_062559175.1

64. Enoyl-[acyl-carrier-protein] reductase (NADPH) (n-C4:0) (EAR40y), EC 2.3.1.86
   But-2-enoyl-[acyl-carrier protein] + H+ + NADPH → Butyryl-ACP (n-C4:0ACP) + NADP+  (cytosol)
   Genes: WP_062559175.1

65. D-alanine-D-alanine ligase (reversible) (ALAALAr), EC 6.3.2.4
   2 D-Alanine + ATP ⇌ ADP + D-Alanyl-D-alanine + H+ + Phosphate  (cytosol)
   Genes: WP_062558301.1

66. UDP-N-acetylmuramoyl-L-alanyl-D-glutamyl-meso-2,6-diaminopimeloyl-D-alanyl-D-alanine synthetase (UGMDDS), EC 6.3.2.10
   D-Alanyl-D-alanine + ATP + UDP-N-acetylmuramoyl-L-alanyl-D-gamma-glutamyl-meso-2,6-diaminopimelate → ADP + H+ + Phosphate + UDP-N-acetylmuramoyl-L-alanyl-D-glutamyl-meso-2,6-diaminopimeloyl-D-alanyl-D-alanine  (cytosol)
   Genes: WP_062558306.1

67. Phospho-N-acetylmuramoyl-pentapeptide-transferase (meso-2,6-diaminopimelate) (PAPPT3), EC 2.7.8.13
   Undecaprenyl phosphate + UDP-N-acetylmuramoyl-L-alanyl-D-glutamyl-meso-2,6-diaminopimeloyl-D-alanyl-D-alanine → Undecaprenyl-diphospho-N-acetylmuramoyl-L-alanyl-D-glutamyl-meso-2,6-diaminopimeloyl-D-alanyl-D-alanine + UMP  (cytosol)
   Genes: WP_062558305.1

68. UDP-N-acetylglucosamine-N-acetylmuramyl-(pentapeptide)pyrophosphoryl-undecaprenol N-acetylglucosamine transferase (UAGPT3), EC 2.4.1.227
   UDP-N-acetyl-D-glucosamine + Undecaprenyl-diphospho-N-acetylmuramoyl-L-alanyl-D-glutamyl-meso-2,6-diaminopimeloyl-D-alanyl-D-alanine → H+ + Undecaprenyl-diphospho-N-acetylmuramoyl-(N-acetylglucosamine)-L-ala-D-glu-meso-2,6-diaminopimeloyl-D-ala-D-ala + UDP  (cytosol)
   Genes: WP_062558303.1

69. Fatty-acid-CoA ligase (decanoate transport via vectoral Co-A coupling) (FACOAL100t2pp)
   ATP [cytosol] + CoA [cytosol] + Decanoate (n-C10:0) [periplasm] + H+ [periplasm] → AMP [cytosol] + Decanoyl-CoA (n-C10:0CoA) [cytosol] + H+ [cytosol] + Diphosphate [cytosol]
   Genes: WP_062559918.1

70. Fatty-acid-CoA ligase (dodecanoate transport via vectoral Co-A coupling) (FACOAL120t2pp)
   ATP [cytosol] + CoA [cytosol] + Dodecanoate (n-C12:0) [periplasm] + H+ [periplasm] → AMP [cytosol] + Dodecanoyl-CoA (n-C12:0CoA) [cytosol] + H+ [cytosol] + Diphosphate [cytosol]
   Genes: WP_062559918.1

71. Fatty-acid-CoA ligase (tetradecanoate transport via vectoral Co-A coupling) (FACOAL140t2pp)
   ATP [cytosol] + CoA [cytosol] + H+ [periplasm] + Tetradecanoate (n-C14:0) [periplasm] → AMP [cytosol] + H+ [cytosol] + Diphosphate [cytosol] + Tetradecanoyl-CoA (n-C14:0CoA) [cytosol]
   Genes: WP_062559918.1

72. Fatty-acid-CoA thioesterase (tetradecanoate) (FACOAE140), EC 3.1.2.2
   H2O + Tetradecanoyl-CoA (n-C14:0CoA) → CoA + H+ + Tetradecanoate (n-C14:0)  (cytosol)
   Genes: WP_062560061.1

73. Fatty-acid-CoA ligase (tetradecenoate transport via vectoral Co-A coupling) (FACOAL141t2pp)
   ATP [cytosol] + CoA [cytosol] + H+ [periplasm] + Tetradecenoate (n-C14:1) [periplasm] → AMP [cytosol] + H+ [cytosol] + Diphosphate [cytosol] + Tetradecenoyl-CoA (n-C14:1CoA) [cytosol]
   Genes: WP_062559918.1

74. Fatty-acid-CoA ligase (hexadecanoate transport via vectoral Co-A coupling) (FACOAL160t2pp)
   ATP [cytosol] + CoA [cytosol] + H+ [periplasm] + Hexadecanoate (n-C16:0) [periplasm] → AMP [cytosol] + H+ [cytosol] + Palmitoyl-CoA (n-C16:0CoA) [cytosol] + Diphosphate [cytosol]
   Genes: WP_062559918.1

75. Fatty-acid-CoA thioesterase (hexadecanoate) (FACOAE160), EC 3.1.2.22
   H2O + Palmitoyl-CoA (n-C16:0CoA) → CoA + H+ + Hexadecanoate (n-C16:0)  (cytosol)
   Genes: WP_062560061.1

76. Fatty-acid-CoA ligase (hexadecenoate transport via vectoral Co-A coupling) (FACOAL161t2pp)
   ATP [cytosol] + CoA [cytosol] + H+ [periplasm] + Hexadecenoate (n-C16:1) [periplasm] → AMP [cytosol] + H+ [cytosol] + Hexadecenoyl-CoA (n-C16:1CoA) [cytosol] + Diphosphate [cytosol]
   Genes: WP_062559918.1

77. Fatty-acid-CoA thioesterase (hexadecenoate) (FACOAE161)
   H2O + Hexadecenoyl-CoA (n-C16:1CoA) → CoA + H+ + Hexadecenoate (n-C16:1)  (cytosol)
   Genes: WP_062560061.1

78. Fatty-acid-CoA ligase (octadecanoate transport via vectoral Co-A coupling) (FACOAL180t2pp)
   ATP [cytosol] + CoA [cytosol] + H+ [periplasm] + Octadecanoate (n-C18:0) [periplasm] → AMP [cytosol] + H+ [cytosol] + Diphosphate [cytosol] + Stearoyl-CoA (n-C18:0CoA) [cytosol]
   Genes: WP_062559918.1

79. Fatty-acid-CoA ligase (octadecenoate transport via vectoral Co-A coupling) (FACOAL181t2pp)
   ATP [cytosol] + CoA [cytosol] + H+ [periplasm] + Octadecenoate (n-C18:1) [periplasm] → AMP [cytosol] + H+ [cytosol] + Octadecenoyl-CoA (n-C18:1CoA) [cytosol] + Diphosphate [cytosol]
   Genes: WP_062559918.1

80. Fatty-acid-CoA thioesterase (octadecenoate) (FACOAE181)
   H2O + Octadecenoyl-CoA (n-C18:1CoA) → CoA + H+ + Octadecenoate (n-C18:1)  (cytosol)

81. Fatty-acid-CoA ligase (hexanoate transport via vectoral Co-A coupling) (FACOAL60t2pp)
   ATP [cytosol] + CoA [cytosol] + H+ [periplasm] + Hexanoate (n-C6:0) [periplasm] → AMP [cytosol] + H+ [cytosol] + Hexanoyl-CoA (n-C6:0CoA) [cytosol] + Diphosphate [cytosol]
   Genes: WP_062559918.1

82. Fatty-acid-CoA ligase (octanoate transport via vectoral Co-A coupling) (FACOAL80t2pp)
   ATP [cytosol] + CoA [cytosol] + H+ [periplasm] + Octanoate (n-C8:0) [periplasm] → AMP [cytosol] + H+ [cytosol] + Octanoyl-CoA (n-C8:0CoA) [cytosol] + Diphosphate [cytosol]
   Genes: WP_062559918.1

83. Glucosamine-1-phosphate N-acetyltransferase (G1PACT), EC 2.3.1.157
   Acetyl-CoA + D-Glucosamine 1-phosphate → N-Acetyl-D-glucosamine 1-phosphate + CoA + H+  (cytosol)
   Genes: WP_074701580.1 or WP_082633006.1

84. UDP-N-acetylglucosamine diphosphorylase (UAGDP), EC 2.7.7.23
   N-Acetyl-D-glucosamine 1-phosphate + H+ + UTP → Diphosphate + UDP-N-acetyl-D-glucosamine  (cytosol)
   Genes: WP_074701580.1 or WP_082633006.1

85. UDP-N-acetylglucosamine 1-carboxyvinyltransferase (UAGCVT), EC 2.5.1.7
   Phosphoenolpyruvate + UDP-N-acetyl-D-glucosamine → Phosphate + UDP-N-acetyl-3-O-(1-carboxyvinyl)-D-glucosamine  (cytosol)
   Genes: WP_062559927.1

86. UDP-N-acetylenolpyruvoylglucosamine reductase (UAPGR), EC 1.3.1.98
   H+ + NADPH + UDP-N-acetyl-3-O-(1-carboxyvinyl)-D-glucosamine → NADP+ + UDP-N-acetylmuramate  (cytosol)
   Genes: WP_062560100.1

87. UDP-N-acetylmuramoyl-L-alanine synthetase (UAMAS), EC 6.3.2.8
   L-Alanine + ATP + UDP-N-acetylmuramate → ADP + H+ + Phosphate + UDP-N-acetylmuramoyl-L-alanine  (cytosol)
   Genes: WP_062558302.1

88. UDP-N-acetylmuramoyl-L-alanyl-D-glutamate synthetase (UAMAGS), EC 6.3.2.9
   ATP + D-Glutamate + UDP-N-acetylmuramoyl-L-alanine → ADP + H+ + Phosphate + UDP-N-acetylmuramoyl-L-alanyl-D-glutamate  (cytosol)
   Genes: WP_062558304.1

89. UDP-N-acetylmuramoyl-L-alanyl-D-glutamyl-meso-2,6-diaminopimelate synthetase (UAAGDS), EC 6.3.2.13
   Meso-2,6-Diaminoheptanedioate + ATP + UDP-N-acetylmuramoyl-L-alanyl-D-glutamate → ADP + H+ + Phosphate + UDP-N-acetylmuramoyl-L-alanyl-D-gamma-glutamyl-meso-2,6-diaminopimelate  (cytosol)
   Genes: WP_062558307.1

90. Alpha-D-glucose cytidylyltransferase (G1PCTYT), EC 2.7.7.33
   CTP + D-Glucose 1-phosphate + H+ ⇌ Diphosphate + CDP-glucose  (cytosol)

91. CDP glucose 4 6 dehydratase (CDPGLC46DH), EC 4.2.1.45
   CDP-glucose → H2O + CDP-4-dehydro-6-deoxy-D-glucose  (cytosol)

92. CDP 4 dehydro 6 deoxyglucose reductase (CDP4D6DGLCRx)
   H+ + NADH + CDP-4-dehydro-6-deoxy-D-glucose → H2O + NAD+ + CDP-4-dehydro-3-6-dideoxy-D-glucose  (cytosol)

93. CDP abequose synthase (CDPABEQS)
   H+ + NADH + CDP-4-dehydro-3-6-dideoxy-D-glucose → NAD+ + CDP-abequose  (cytosol)

94. Glucose-1-phosphate thymidylyltransferase (G1PTT), EC 2.7.7.24
   DTTP + D-Glucose 1-phosphate + H+ → DTDPglucose + Diphosphate  (cytosol)
   Genes: WP_062558195.1 or WP_062558760.1 or WP_082633006.1

95. DTDPglucose 4,6-dehydratase (TDPGDH), EC 4.2.1.46
   DTDPglucose → DTDP-4-dehydro-6-deoxy-D-glucose + H2O  (cytosol)
   Genes: WP_062557717.1 or WP_062558426.1 or WP_062559891.1

96. DTDP-4-dehydrorhamnose 3,5-epimerase (TDPDRE), EC 5.1.3.13
   DTDP-4-dehydro-6-deoxy-D-glucose → DTDP-4-dehydro-6-deoxy-L-mannose  (cytosol)
   Genes: WP_062558194.1

97. DTDP-4-dehydrorhamnose reductase (TDPDRR), EC 1.1.1.133
   DTDP-4-dehydro-6-deoxy-L-mannose + H+ + NADPH → DTDP-L-rhamnose + NADP+  (cytosol)
   Genes: WP_062557718.1

98. UTP-glucose-1-phosphate uridylyltransferase (irreversible) (GALUi), EC 2.7.7.9
   D-Glucose 1-phosphate + H+ + UTP → Diphosphate + UDPglucose  (cytosol)
   Genes: WP_062559896.1 or WP_082633006.1

99. Glutamine-fructose-6-phosphate transaminase (GF6PTA), EC 2.6.1.16
   D-Fructose 6-phosphate + L-Glutamine → D-Glucosamine 6-phosphate + L-Glutamate  (cytosol)
   Genes: WP_062558037.1

100. Phosphoglucosamine mutase (PGAMT), EC 5.4.2.10
   D-Glucosamine 1-phosphate ⇌ D-Glucosamine 6-phosphate  (cytosol)
   Genes: WP_062559989.1

101. Mannose-1-phosphate guanylyltransferase (GDP) (MAN1PT2), EC 2.7.7.22
   GDP + H+ + D-Mannose 1-phosphate → GDP-D-mannose + Phosphate  (cytosol)
   Genes: WP_062559306.1

102. Murein D,D-carboxypeptidase (murein5px4p) (periplasm) (MDDCP1ex), EC 3.4.16.4
   H2O + Two disacharide linked murein units, pentapeptide crosslinked tetrapeptide (A2pm->D-ala) (middle of chain) → D-Alanine + Two disacharide linked murein units, tetrapeptide corsslinked tetrapeptide (A2pm->D-ala) (middle of chain)  (extracellular space)
   Genes: WP_062559783.1

103. Murein D,D-carboxypeptidase (murein5px4px4p) (periplasm) (MDDCP2ex), EC 3.4.16.4
   H2O + Three disacharide linked murein units (pentapeptide crosslinked tetrapeptide (A2pm->D-ala) tetrapeptide corsslinked tetrapeptide (A2pm->D-ala)) (middle of chain) → D-Alanine + Three disacharide linked murein units (tetrapeptide crosslinked tetrapeptide (A2pm->D-ala) & tetrapeptide corsslinked tetrapeptide (A2pm->D-ala)) (middle of chain)  (extracellular space)
   Genes: WP_062559783.1

104. Murein D,D-carboxypeptidase (murein5p5p) (periplasm) (MDDCP3ex), EC 3.4.16.4
   H2O + Two linked disacharide pentapeptide murein units (uncrosslinked, middle of chain) → D-Alanine + Two linked disacharide pentapeptide and tetrapeptide murein units (uncrosslinked, middle of chain)  (extracellular space)
   Genes: WP_062559783.1

105. Murein D,D-carboxypeptidase (murein5p4p) (periplasm) (MDDCP4ex), EC 3.4.16.4
   H2O + Two linked disacharide pentapeptide and tetrapeptide murein units (uncrosslinked, middle of chain) → D-Alanine + Two linked disacharide tetrapeptide murein units (uncrosslinked, middle of chain)  (extracellular space)
   Genes: WP_062559783.1

106. Murein D,D-carboxypeptidase (murein5p3p) (periplasm) (MDDCP5ex), EC 3.4.16.4
   H2O + Two linked disacharide pentapeptide and tripeptide murein units (uncrosslinked, middle of chain) → D-Alanine + Two linked disacharide tetrapeptide and tripeptide murein units (uncrosslinked, middle of chain)  (extracellular space)
   Genes: WP_062559783.1

107. Myo-inositol 1-phosphatase (MI1PP), EC 3.1.3.25
   H2O + 1D-myo-Inositol 1-phosphate → Myo-Inositol + Phosphate  (cytosol)
   Genes: WP_062558214.1 or WP_062558718.1

108. O-antigen Acetyl-Transferase (OACT)
   Acetyl-CoA + Undecaprenyl diphosphate galactose-rhamnose-mannose-abequose → CoA + Undecaprenyl diphosphate galactose-rhamnose-mannose-abequose-acetyl  (cytosol)

109. Undecaprenyl-diphosphatase (UDCPDP)
   H2O + Undecaprenyl diphosphate → H+ + Phosphate + Undecaprenyl phosphate  (cytosol)
   Genes: WP_062558329.1